Protein biosynthesis > ribosome biogenesis > rRNA biosynthesis > post-transcriptional rRNA modification > methylation > rRNA adenosine dimethylase (PFC)
Panicum hallii, MapMan bin assignment (PLAZA 5.0)

Identifier: 17.1.1.2.1.3
Parent bin: Protein biosynthesis > ribosome biogenesis > rRNA biosynthesis > post-transcriptional rRNA modification > methylation

Genes assigned to this bin (1):
- Pahal.1G018100
